MapMan bin: Protein homeostasis > proteolysis > threonine-type peptidase activities
Species: Gossypium hirsutum
Database: MapMan bin assignment (PLAZA 5.0)
Identifier: 19.4.4
Parent bin: Protein homeostasis > proteolysis
Child terms with annotated genes: Protein homeostasis > proteolysis > threonine-type peptidase activities > T3-class gamma-glutamyl transpeptidase (GGT) (7)

Protein homeostasis > proteolysis > threonine-type peptidase activities > T3-class gamma-glutamyl transpeptidase (GGT) (7):
- Gohir.A02G133700
- Gohir.A11G053200
- Gohir.A06G069200
- Gohir.D06G067900
- Gohir.D11G056700
- Gohir.D03G045100
- Gohir.D03G045000
